Butanoate metabolism - Xanthomonas prunicola
KEGG pathway xpr00650
Organism: Xanthomonas prunicola (Prokaryotes > Bacteria > other Gammaproteobacteria > Xanthomonas)
Genes are placed on KEGG's reference pathway by orthology. The organism may not use every step.
Class: Metabolism > Carbohydrate metabolism

Ketone body biosynthesis, acetyl-CoA => acetoacetate/3-hydroxybutyrate/acetone (module M00088, partly present)
Step 1: Acetyl-CoA <=> Acetoacetyl-CoA. 2 Acetyl-CoA <=> CoA + Acetoacetyl-CoA (R00238, EC 2.3.1.9). Catalysed by acetyl-CoA C-acetyltransferase: MUG10_09260, MUG10_03005.
Step 2: Acetoacetyl-CoA + Acetyl-CoA => (S)-3-Hydroxy-3-methylglutaryl-CoA. Reaction R01978. No gene is listed for this step.
Step 3: (S)-3-Hydroxy-3-methylglutaryl-CoA => Acetoacetate + Acetyl-CoA. (S)-3-Hydroxy-3-methylglutaryl-CoA <=> Acetyl-CoA + Acetoacetate (R01360, EC 4.1.3.4). Catalysed by hydroxymethylglutaryl-CoA lyase: MUG10_22690.
Step 4: Acetoacetate <=> (R)-3-Hydroxybutanoate. (R)-3-Hydroxybutanoate + NAD+ <=> Acetoacetate + NADH + H+ (R01361, EC 1.1.1.30). Catalysed by 3-hydroxybutyrate dehydrogenase: MUG10_20300.
Step 5: From the product of step 3: Acetoacetate => Acetone. Reaction R01366. No gene is listed for this step.

Further reactions
  Succinate semialdehyde => Succinate. Succinate semialdehyde + NAD+ + H2O <=> Succinate + NADH + H+ (R00713, EC 1.2.1.16). Catalysed by succinate-semialdehyde dehydrogenase / glutarate-semialdehyde dehydrogenase: MUG10_19345.
  Succinate semialdehyde => Succinate. Succinate semialdehyde + NADP+ + H2O <=> Succinate + NADPH + H+ (R00714, EC 1.2.1.16, 1.2.1.79). Catalysed by succinate-semialdehyde dehydrogenase / glutarate-semialdehyde dehydrogenase: MUG10_19345.
  Acetoacetate <=> Acetoacetyl-CoA. Succinyl-CoA + Acetoacetate <=> Succinate + Acetoacetyl-CoA (R00410, EC 2.8.3.5). Catalysed by 3-oxoacid CoA-transferase subunit A: MUG10_14030; 3-oxoacid CoA-transferase subunit B: MUG10_14035.
  Succinate <=> Fumarate. Quinone + Succinate <=> Hydroquinone + Fumarate (R02164, EC 1.3.5.1). Catalysed by succinate dehydrogenase flavoprotein subunit: sdhA (MUG10_20470); succinate dehydrogenase iron-sulfur subunit: MUG10_20480; succinate dehydrogenase cytochrome b subunit: sdhC (MUG10_20460); succinate dehydrogenase membrane anchor subunit: sdhD (MUG10_20465).
  Pyruvate => (S)-2-Acetolactate. (S)-2-Acetolactate + CO2 <=> 2 Pyruvate (R00226, EC 2.2.1.6). Catalysed by acetolactate synthase I/II/III large subunit: ilvG (MUG10_14675); acetolactate synthase II small subunit: MUG10_14670.
  Crotonoyl-CoA => Butanoyl-CoA. Butanoyl-CoA + NAD+ <=> Crotonoyl-CoA + NADH + H+ (R01171, EC 1.3.1.44). Catalysed by enoyl-[acyl-carrier protein] reductase / trans-2-enoyl-CoA reductase (NAD+): MUG10_09725.
  Crotonoyl-CoA <=> (S)-3-Hydroxybutanoyl-CoA. (S)-3-Hydroxybutanoyl-CoA <=> Crotonoyl-CoA + H2O (R03026, EC 4.2.1.150, 4.2.1.17). Catalysed by short-chain-enoyl-CoA hydratase: MUG10_01490; 3-hydroxyacyl-CoA dehydrogenase / enoyl-CoA hydratase / 3-hydroxybutyryl-CoA epimerase: MUG10_03160.
  (S)-3-Hydroxybutanoyl-CoA <=> Acetoacetyl-CoA. (S)-3-Hydroxybutanoyl-CoA + NAD+ <=> Acetoacetyl-CoA + NADH + H+ (R01975, EC 1.1.1.35). Catalysed by 3-hydroxyacyl-CoA dehydrogenase / enoyl-CoA hydratase / 3-hydroxybutyryl-CoA epimerase: MUG10_03160.
  (S)-3-Hydroxybutanoyl-CoA <=> (R)-3-Hydroxybutanoyl-CoA (R03276, EC 5.1.2.3). Catalysed by 3-hydroxyacyl-CoA dehydrogenase / enoyl-CoA hydratase / 3-hydroxybutyryl-CoA epimerase: MUG10_03160.
  (R)-3-Hydroxybutanoyl-CoA <=> Acetoacetyl-CoA. (R)-3-Hydroxybutanoyl-CoA + NADP+ <=> Acetoacetyl-CoA + NADPH + H+ (R01977, EC 1.1.1.36). Catalysed by acetoacetyl-CoA reductase: phbB (MUG10_14345), MUG10_19560.
  (R)-3-Hydroxybutanoyl-CoA <=> Poly-beta-hydroxybutyrate. n (R)-3-Hydroxybutanoyl-CoA <=> Poly-beta-hydroxybutyrate + n CoA (R04254, EC 2.3.1.304). Catalysed by poly[(R)-3-hydroxyalkanoate] polymerase subunit PhaC: MUG10_20315.
  Poly-beta-hydroxybutyrate <=> (R)-3-((R)-3-Hydroxybutanoyloxy)butanoate. Poly-beta-hydroxybutyrate + H2O <=> Poly[(R)-3-hydroxybutanoate]x + (R)-3-((R)-3-Hydroxybutanoyloxy)butanoate (R05118, EC 3.1.1.75). Catalysed by poly(3-hydroxybutyrate) depolymerase: MUG10_02715.
  2-Hydroxyglutarate <=> 2-Hydroxyglutaryl-CoA. Acetyl-CoA + 2-Hydroxyglutarate <=> Acetate + 2-Hydroxyglutaryl-CoA (R04000, EC 2.8.3.12). Catalysed by glutaconate CoA-transferase, subunit A: MUG10_08455; glutaconate CoA-transferase, subunit B: MUG10_08450.
